EMBL GEMs Peptoclostridium acidaminophilum DSM 3953: Inorganic Ion Transport and Metabolism
Organism: Peptoclostridium acidaminophilum DSM 3953
24 reactions and 9 genes.
The model file names no subsystems; reactions are grouped by the subsystem or pathway that their identifiers have in BiGG, VMH, KEGG or MetaCyc, so a group may be only a fragment of its pathway.

1. Cadmium (+2) transport in via permease (no H+)
   Cadmium [periplasm] => Cadmium [cytosol]
   Genes: WP_025435113.1

2. Chloride transport out via proton antiport (2:1) (periplasm)
   H+ [cytosol] + 2 Chloride [periplasm] => 2 Chloride [cytosol] + H+ [periplasm]
   Genes: WP_025436964.1

3. Cobalt transport in via permease (no H+)
   Co2+ [periplasm] => Co2+ [cytosol]
   Genes: WP_025435113.1

4. Cuprous Oxidase (Cu+1), EC 1.16.3
   4 Cu+ + 4 H+ + O2 => 4 Cu2+ + 2 H2O  (periplasm)
   Genes: WP_051489278.1

5. Copper transport in via permease (no H+)
   Cu2+ [periplasm] => Cu2+ [cytosol]
   Genes: WP_025435113.1

6. FMNH2-dependent monooxygenase, EC 1.14.14.5
   Reduced FMN + Isethionic acid + O2 => FMN + Glycolaldehyde + H+ + H2O + Sulfite  (cytosol)

7. Iron (+2) transport in via permease (no H+)
   Fe2+ [periplasm] => Fe2+ [cytosol]
   Genes: WP_025435113.1

8. Fe-enterobactin transport via ABC system (periplasm), EC 3.6.3.34
   ATP [cytosol] + H2O [cytosol] + Fe-enterobactin [periplasm] => ADP [cytosol] + Fe-enterobactin [cytosol] + H+ [cytosol] + Phosphate [cytosol]

9. Fe-enterobactin reduction (Fe(III)-unloading)
   2 Fe-enterobactin + Reduced FMN => 2 Enterochelin + 2 Fe2+ + FMN + 2 H+  (cytosol)

10. Enterochelin transport (secretion periplasm)
   Enterochelin [periplasm] + H+ [periplasm] => H+ [cytosol] + Enterochelin [extracellular space]

11. Ferroxidase, EC 1.16.3.1
   4 Fe2+ + 4 H+ + O2 => 4 Fe3+ + 2 H2O  (periplasm)
   Genes: WP_051489278.1

12. Potassium transport in via proton symport (periplasm)
   H+ [periplasm] + Potassium [periplasm] => H+ [cytosol] + Potassium [cytosol]
   Genes: WP_025436112.1

13. Magnesium (Mg+2) ABC transporter (ubtake, periplasm), EC 3.6.3.2
   ATP [cytosol] + H2O [cytosol] + Magnesium [periplasm] => ADP [cytosol] + H+ [cytosol] + Magnesium [cytosol] + Phosphate [cytosol]
   Genes: WP_025435373.1 or WP_025435704.1

14. Manganese transport in via permease (no H+)
   Mn2+ [periplasm] => Mn2+ [cytosol]
   Genes: WP_025435113.1

15. Molybdate transport via ABC system (periplasm), EC 3.6.3.29
   ATP [cytosol] + H2O [cytosol] + Molybdate [periplasm] => ADP [cytosol] + H+ [cytosol] + Molybdate [cytosol] + Phosphate [cytosol]

16. Sodium transport out via proton antiport (cytoplasm to periplasm)
   Sodium [cytosol] + H+ [periplasm] => H+ [cytosol] + Sodium [periplasm]
   Genes: WP_025436772.1

17. Ammonia reversible transport (periplasm)
   Ammonium [periplasm] <=> Ammonium [cytosol]
   Genes: WP_025436799.1 (can also be spontaneous)

18. O2 transport via diffusion (periplasm)
   O2 [periplasm] <=> O2 [cytosol]
   Genes: none (spontaneous)

19. Salmochelin S4 Fe III transport via ABC system periplasm
   ATP [cytosol] + H2O [cytosol] + Salmochelin-S4-Fe-III [periplasm] => ADP [cytosol] + H+ [cytosol] + Phosphate [cytosol] + Salmochelin-S4-Fe-III [cytosol]

20. Salmochelin S4 Fe III reduction Fe III unloading
   Reduced FMN + 2 Salmochelin-S4-Fe-III => 2 Fe2+ + FMN + 2 H+ + 2 Salmochelin-S4  (cytosol)

21. Salmochelin S4 transport secretion periplasm
   H+ [periplasm] + Salmochelin-S4 [periplasm] => H+ [cytosol] + Salmochelin-S4 [extracellular space]

22. Sulfate transport via ABC system (periplasm), EC 3.6.3.25
   ATP [cytosol] + H2O [cytosol] + Sulfate [periplasm] => ADP [cytosol] + H+ [cytosol] + Phosphate [cytosol] + Sulfate [cytosol]

23. Zinc (Zn+2) ABC transporter, efflux (periplasm), EC 3.6.3.5
   ATP [cytosol] + H2O [cytosol] + Zinc [cytosol] => ADP [cytosol] + H+ [cytosol] + Phosphate [cytosol] + Zinc [periplasm]
   Genes: WP_041693211.1

24. Zinc transport in via permease (no H+)
   Zinc [periplasm] => Zinc [cytosol]
   Genes: WP_025435113.1